Galactose metabolism in Epilithonimonas xixisoli

Class: Carbohydrate metabolism. Proteins placed by automatic annotation (unreviewed entries).

Member: UDP-glucose 4-epimerase (EC 5.1.3.2). Genes: B0I22_1454 (A0A4R8IFG7)
  UDP-alpha-D-glucose = UDP-alpha-D-galactose [RHEA:22168]
